Pantothenate and CoA biosynthesis - Micrococcus sp. KBS0714
KEGG pathway mick00770
Organism: Micrococcus sp. KBS0714 (Prokaryotes > Bacteria > Actinomycetota > Micrococcus)
Derived from the reference map by orthology, which does not show that the pathway is active here.
Class: Metabolism > Metabolism of cofactors and vitamins

[Coenzyme A biosynthesis, pantothenate => CoA (module M00120, complete in this genome)]
Step 1: Pantothenate => D-4'-Phosphopantothenate. ATP + Pantothenate <=> ADP + D-4'-Phosphopantothenate (R03018, EC 2.7.1.33). Catalysed by type I pantothenate kinase: B1A86_00008390.
Step 2: D-4'-Phosphopantothenate => (R)-4'-Phosphopantothenoyl-L-cysteine. CTP + D-4'-Phosphopantothenate + L-Cysteine <=> CMP + Diphosphate + (R)-4'-Phosphopantothenoyl-L-cysteine (R04231, EC 6.3.2.5). Catalysed by phosphopantothenoylcysteine decarboxylase / phosphopantothenate---cysteine ligase: coaBC (B1A86_00006170).
Step 3: (R)-4'-Phosphopantothenoyl-L-cysteine => Pantetheine 4'-phosphate. (R)-4'-Phosphopantothenoyl-L-cysteine <=> Pantetheine 4'-phosphate + CO2 (R03269, EC 4.1.1.36). Catalysed by phosphopantothenoylcysteine decarboxylase / phosphopantothenate---cysteine ligase: coaBC.
Step 4: Pantetheine 4'-phosphate <=> Dephospho-CoA. ATP + Pantetheine 4'-phosphate <=> Diphosphate + Dephospho-CoA (R03035, EC 2.7.7.3). Catalysed by pantetheine-phosphate adenylyltransferase: coaD (B1A86_00004360).
Step 5: Dephospho-CoA => CoA. ATP + Dephospho-CoA <=> ADP + CoA (R00130, EC 2.7.1.24). Catalysed by dephospho-CoA kinase: B1A86_00005520.

[Pantothenate biosynthesis, valine/L-aspartate => pantothenate (module M00119, partly present)]
Step 1: L-Valine <=> 3-Methyl-2-oxobutanoic acid. L-Valine + 2-Oxoglutarate <=> 3-Methyl-2-oxobutanoic acid + L-Glutamate (R01214, EC 2.6.1.42). Catalysed by branched-chain amino acid aminotransferase: B1A86_00004230.
Step 2: 3-Methyl-2-oxobutanoic acid => 2-Dehydropantoate. 5,10-Methylenetetrahydrofolate + 3-Methyl-2-oxobutanoic acid + H2O <=> Tetrahydrofolate + 2-Dehydropantoate (R01226, EC 2.1.2.11). Catalysed by 3-methyl-2-oxobutanoate hydroxymethyltransferase: panB (B1A86_00006680).
Step 3: 2-Dehydropantoate <=> (R)-Pantoate. Reaction R02472. No gene is listed for this step.
Step 4: New starting compound: L-Aspartate => beta-Alanine. L-Aspartate <=> beta-Alanine + CO2 (R00489, EC 4.1.1.11). Catalysed by aspartate 1-decarboxylase: B1A86_00010060.
Step 5: (R)-Pantoate + beta-Alanine => Pantothenate. ATP + (R)-Pantoate + beta-Alanine <=> AMP + Diphosphate + Pantothenate (R02473, EC 6.3.2.1). Catalysed by pantoate--beta-alanine ligase: B1A86_00000445.

[Further reactions]
* 3-Aminopropanal => beta-Alanine. 3-Aminopropanal + NAD+ + H2O <=> beta-Alanine + NADH + H+ (R00904, EC 1.2.1.3). Catalysed by aldehyde dehydrogenase (NAD+): B1A86_00010165, B1A86_00000265.
* CoA + Apo-[acyl-carrier protein] => Acyl-carrier protein + Adenosine 3',5'-bisphosphate. CoA + Apo-[acyl-carrier protein] <=> Adenosine 3',5'-bisphosphate + Acyl-carrier protein (R01625, EC 2.7.8.7, 2.7.8.-). Catalysed by holo-[acyl-carrier protein] synthase: B1A86_00008360; 4'-phosphopantetheinyl transferase: B1A86_00007195.
* Pyruvate => (S)-2-Acetolactate. (S)-2-Acetolactate + CO2 <=> 2 Pyruvate (R00226, EC 2.2.1.6). Catalysed by acetolactate synthase I/II/III large subunit: B1A86_00010625, B1A86_00001915, B1A86_00004150; acetolactate synthase I/III small subunit: ilvN (B1A86_00004155).
* (S)-2-Acetolactate => (R)-2,3-Dihydroxy-3-methylbutanoate. (R)-2,3-Dihydroxy-3-methylbutanoate + NADP+ <=> (S)-2-Acetolactate + NADPH + H+ (R04439, EC 1.1.1.86). Catalysed by ketol-acid reductoisomerase: ilvC (B1A86_00004160).
* (R)-2,3-Dihydroxy-3-methylbutanoate => 3-Methyl-2-oxobutanoic acid. (R)-2,3-Dihydroxy-3-methylbutanoate <=> 3-Methyl-2-oxobutanoic acid + H2O (R04441, EC 4.2.1.9). Catalysed by dihydroxy-acid dehydratase: ilvD (B1A86_00004135).
* Pantetheine => Pantetheine 4'-phosphate. ATP + Pantetheine <=> ADP + Pantetheine 4'-phosphate (R02971, EC 2.7.1.33). Catalysed by type I pantothenate kinase: B1A86_00008390.
* N-((R)-Pantothenoyl)-L-cysteine => (R)-4'-Phosphopantothenoyl-L-cysteine. ATP + N-((R)-Pantothenoyl)-L-cysteine <=> ADP + (R)-4'-Phosphopantothenoyl-L-cysteine (R04391, EC 2.7.1.33). Catalysed by type I pantothenate kinase: B1A86_00008390.

[Compounds on the reference map, across all species]
CoA; Pyruvate; L-Aspartate; Adenosine 3',5'-bisphosphate; L-Cysteine; beta-Alanine; Uracil; 3-Methyl-2-oxobutanoic acid; L-Valine; Acyl-carrier protein; 5,6-Dihydrouracil; (R)-Pantoate; Spermine; Pantetheine; Pantothenate; Dephospho-CoA; 2-Dehydropantoate; (R)-4-Dehydropantoate; (R)-3,3-Dimethylmalate; Pantetheine 4'-phosphate; 3-Ureidopropionate; D-4'-Phosphopantothenate; Apo-[acyl-carrier protein]; N-((R)-Pantothenoyl)-L-cysteine; (R)-2,3-Dihydroxy-3-methylbutanoate; (R)-4'-Phosphopantothenoyl-L-cysteine; 3-Aminopropanal; Pantothenol; (S)-2-Acetolactate; (R)-4-Phosphopantoate

[Modules complete in this genome]
* Valine/isoleucine biosynthesis, pyruvate => valine / 2-oxobutanoate => isoleucine (M00019)
* Coenzyme A biosynthesis, pantothenate => CoA (M00120)

[Related pathways]
* Glycolysis / Gluconeogenesis; Pyrimidine metabolism; Alanine, aspartate and glutamate metabolism; Cysteine and methionine metabolism; Arginine and proline metabolism; beta-Alanine metabolism; Propanoate metabolism
